Organism: Physcomitrium patens
Source: MapMan bin assignment (PLAZA 5.0)

Genes assigned to this bin (2):
- LOC112278216 (mitochondrial import receptor subunit TOM20)
- LOC112293925 (mitochondrial import receptor subunit TOM20)

MapMan bin: Protein translocation > mitochondrion > outer mitochondrion membrane TOM translocation system > component Tom20
Identifier: 23.2.1.5
Parent bin: Protein translocation > mitochondrion > outer mitochondrion membrane TOM translocation system
